# Lipid metabolism > glycerolipid biosynthesis > phosphatidate > lyso-glycerophospholipid acyltransferase

Organism: Ananas comosus
Source: MapMan bin assignment (PLAZA 5.0)

Genes assigned to this bin (1):
- Aco009461

Identifier: 5.2.1.5
Parent bin: Lipid metabolism > glycerolipid biosynthesis > phosphatidate
